L-serine biosynthesis in Pseudomonas syringae pv. syringae B728a

Class: Amino-acid biosynthesis. Proteins placed by automatic annotation (unreviewed entries).

Sub-pathway: L-serine from 3-phospho-D-glycerate
Step 1 of 3: phosphoglycerate dehydrogenase (EC 1.1.1.95); 2-oxoglutarate reductase (EC 1.1.1.399). Genes: Psyr_4852 (Q4ZLU3)
  (2R)-3-phosphoglycerate + NAD(+) = 3-phosphooxypyruvate + NADH + H(+) [RHEA:12641]
  (R)-2-hydroxyglutarate + NAD(+) = 2-oxoglutarate + NADH + H(+) [RHEA:49612]
Step 3 of 3: phosphoserine phosphatase (EC 3.1.3.3). Genes: Psyr_0557 (Q4ZYZ5)
  O-phospho-D-serine + H2O = D-serine + phosphate [RHEA:24873]
  O-phospho-L-serine + H2O = L-serine + phosphate [RHEA:21208]
